# Novobiocin biosynthesis - Persicobacter psychrovividus
KEGG pathway ppsv00401
Organism: Persicobacter psychrovividus (Prokaryotes > Bacteria > Bacteroidota > Persicobacter)
The steps and any description are KEGG's general ones. This genome's genes are matched to them by orthology.
Class: Metabolism > Biosynthesis of other secondary metabolites

Reactions:
* L-Tyrosine <=> 3-(4-Hydroxyphenyl)pyruvate. L-Tyrosine + 2-Oxoglutarate <=> 3-(4-Hydroxyphenyl)pyruvate + L-Glutamate (R00734, EC 2.6.1.1, 2.6.1.9). Catalysed by aspartate aminotransferase: aspC1 (PEPS_03510); histidinol-phosphate aminotransferase: hisC (PEPS_21380).
* Prephenate => 3-(4-Hydroxyphenyl)pyruvate. Prephenate + NAD+ <=> 3-(4-Hydroxyphenyl)pyruvate + CO2 + NADH + H+ (R01728, EC 1.3.1.12). Catalysed by prephenate dehydrogenase: tyrA (PEPS_20180).
